A KEGG organism pathway
Organism: Nocardia brasiliensis (Prokaryotes > Bacteria > Actinomycetota > Nocardia)
Derived from the reference map by orthology, which does not show that the pathway is active here.

Reaction sequence 1
(1) D-Fructose 6-phosphate <=> D-Mannose 6-phosphate. D-Mannose 6-phosphate <=> D-Fructose 6-phosphate (R00772, EC 5.3.1.8). Catalysed by mannose-6-phosphate isomerase: O3I_035190.
(2) D-Mannose 6-phosphate <=> D-Mannose 1-phosphate (R01818, EC 5.4.2.8). Catalysed by phosphomannomutase: O3I_005460, manB (O3I_035180).
(3) D-Mannose 1-phosphate => GDP-mannose. GTP + D-Mannose 1-phosphate <=> Diphosphate + GDP-mannose (R00885, EC 2.7.7.13). Catalysed by mannose-1-phosphate guanylyltransferase: O3I_035260.

Further reactions
- D-Fructose 6-phosphate => D-Fructose 1,6-bisphosphate. ATP + D-Fructose 6-phosphate <=> ADP + D-Fructose 1,6-bisphosphate (R00756, EC 2.7.1.11). Catalysed by 6-phosphofructokinase 2: O3I_018015; ATP-dependent phosphofructokinase / diphosphate-dependent phosphofructokinase: O3I_031965.
- D-Fructose 1,6-bisphosphate => D-Fructose 6-phosphate. D-Fructose 1,6-bisphosphate + H2O <=> D-Fructose 6-phosphate + Orthophosphate (R00762, EC 3.1.3.11). Catalysed by fructose-1,6-bisphosphatase II: glpX (O3I_036235).
- D-Fructose 6-phosphate <=> D-Fructose 1,6-bisphosphate. Diphosphate + D-Fructose 6-phosphate <=> Orthophosphate + D-Fructose 1,6-bisphosphate (R00764, EC 2.7.1.90). Catalysed by ATP-dependent phosphofructokinase / diphosphate-dependent phosphofructokinase: O3I_031965.
- D-Fructose 1,6-bisphosphate <=> D-Glyceraldehyde 3-phosphate. D-Fructose 1,6-bisphosphate <=> Glycerone phosphate + D-Glyceraldehyde 3-phosphate (R01068, EC 4.1.2.13). Catalysed by fructose-bisphosphate aldolase, class II: O3I_039385, O3I_040160.
- D-Glyceraldehyde 3-phosphate <=> Glycerone phosphate (R01015, EC 5.3.1.1). Catalysed by triosephosphate isomerase (TIM): tpiA (O3I_028050).
- D-Fructose 1-phosphate <=> Glycerone phosphate + D-Glyceraldehyde (R02568, EC 4.1.2.13). Catalysed by fructose-bisphosphate aldolase, class II: O3I_039385, O3I_040160.
- D-Sorbitol <=> D-Fructose. D-Sorbitol + NAD+ <=> D-Fructose + NADH + H+ (R00875, EC 1.1.1.14). Catalysed by L-iditol 2-dehydrogenase: O3I_019290.
- alpha-D-Glucose <=> D-Fructose (R00878, EC 5.3.1.5). Catalysed by xylose isomerase: O3I_022565.
- L-Fucose => L-Fucono-1,5-lactone. L-Fucose + NAD+ <=> L-Fucono-1,5-lactone + NADH + H+ (R08926, EC 1.1.1.122). Catalysed by D-threo-aldose 1-dehydrogenase: O3I_017520.
- L-Fucono-1,5-lactone => L-Fuconate. L-Fucono-1,5-lactone + H2O <=> L-Fuconate (R10689, EC 3.1.1.120). Catalysed by L-fucono-1,5-lactonase: O3I_017530.
- L-Fuconate => 2-Dehydro-3-deoxy-L-fuconate. L-Fuconate <=> 2-Dehydro-3-deoxy-L-fuconate + H2O (R03688, EC 4.2.1.68). Catalysed by L-fuconate dehydratase: O3I_017500.
- Mannitol <=> D-Fructose. Mannitol + NAD+ <=> D-Fructose + NADH + H+ (R00868, EC 1.1.1.67). Catalysed by mannitol 2-dehydrogenase: O3I_013830.

Other genes on the map
- O3I_008710: ribose-5-phosphate isomerase

The pathway described above: Fructose and mannose metabolism - Nocardia brasiliensis
KEGG pathway nbr00051
Class: Metabolism > Carbohydrate metabolism

Modules complete in this genome
- GDP-Man biosynthesis, Fru-6P => GDP-Man (M01000)
